One subsystem of EMBL GEMs Bacillus manliponensis JCM 15802, a genome-scale metabolic model of Bacillus manliponensis JCM 15802: 4 reactions and 4 genes.
The model file names no subsystems; reactions are grouped by the subsystem or pathway that their identifiers have in BiGG, VMH, KEGG or MetaCyc, so a group may be only a fragment of its pathway.

- Glycolate + O2 → Glyoxylate + Hydrogen peroxide in the cytosol. Glycolate oxidase (EC 1.1.3.15), encoded by WP_034638205.1.
- Glyoxylate + H2O + Nicotinamide adenine dinucleotide → 2 H+ + Nicotinamide adenine dinucleotide - reduced + Oxalate in the cytosol. Glyoxylate oxidase, encoded by WP_034639974.1.
- Glyoxylate + L-Serine ⇌ Glycine + Hydroxypyruvate in the cytosol. Serine-glyoxilate aminotransferase (EC 2.6.1.45), encoded by WP_034638038.1.
- Glycine + H2O + O2 → Glyoxylate + Hydrogen peroxide + Ammonium in the cytosol. Glycine oxidase (EC 1.4.3.19, 1.4.3.3), encoded by WP_034639253.1.

Genes: WP_034639974.1, WP_034638205.1, WP_034639253.1, WP_034638038.1

Subsystem: Glyoxylate and dicarboxylate metabolism